MapMan bin: Vesicle trafficking > endocytic trafficking > ESCRT-mediated sorting > ESCRT-II complex
Species: Gossypium hirsutum
Database: MapMan bin assignment (PLAZA 5.0)
Identifier: 22.4.1.2
Parent bin: Vesicle trafficking > endocytic trafficking > ESCRT-mediated sorting
Child terms with annotated genes: Vesicle trafficking > endocytic trafficking > ESCRT-mediated sorting > ESCRT-II complex > component VPS22 (2); Vesicle trafficking > endocytic trafficking > ESCRT-mediated sorting > ESCRT-II complex > component VPS25 (2); Vesicle trafficking > endocytic trafficking > ESCRT-mediated sorting > ESCRT-II complex > component VPS36 (5)

Vesicle trafficking > endocytic trafficking > ESCRT-mediated sorting > ESCRT-II complex > component VPS22 (2):
Gohir.A01G078600, Gohir.D01G065700

Vesicle trafficking > endocytic trafficking > ESCRT-mediated sorting > ESCRT-II complex > component VPS25 (2):
Gohir.A03G000027 Gohir.D03G176700

Vesicle trafficking > endocytic trafficking > ESCRT-mediated sorting > ESCRT-II complex > component VPS36 (5):
- Gohir.A09G246100
- Gohir.A11G310500
- Gohir.D09G246700
- Gohir.D13G181800
- Gohir.D13G182000
